N(7)-methylguanine-tRNA biosynthesis in Aliiruegeria lutimaris

Class: tRNA modification. Proteins placed by automatic annotation (unreviewed entries).

Member: tRNA (guanine(46)-N(7))-methyltransferase (EC 2.1.1.33). Genes: trmB (SAMN04488026_106115, A0A1G9G4Q7)
  guanosine(46) in tRNA + S-adenosyl-L-methionine = N(7)-methylguanosine(46) in tRNA + S-adenosyl-L-homocysteine [RHEA:42708]
